RNA processing > pre-mRNA splicing > spliceosome-associated non-snRNP factor activities > SMU splicing factor complex > component SMU2
Oryza sativa ssp. japonica, MapMan bin assignment (PLAZA 5.0)

Identifier: 16.2.6.10.2
Parent bin: RNA processing > pre-mRNA splicing > spliceosome-associated non-snRNP factor activities > SMU splicing factor complex

Genes assigned to this bin (2):
- LOC4349762 (suppressor of mec-8 and unc-52 protein homolog 2)
- Os12g0143400
